A KEGG organism pathway
Organism: Halomonas kashgarensis (Prokaryotes > Bacteria > other Gammaproteobacteria > Halomonas)
The steps and any description are KEGG's general ones. This genome's genes are matched to them by orthology.
Only part of this genome's gene assignments is listed here.

Reactions:
  Phenylpyruvate <=> L-Phenylalanine. L-Phenylalanine + 2-Oxoglutarate <=> Phenylpyruvate + L-Glutamate (R00694, EC 2.6.1.1). Catalysed by aspartate aminotransferase: R5M92_05710.
  L-Phenylalanine => 2-Phenylacetamide. L-Phenylalanine + Oxygen <=> 2-Phenylacetamide + CO2 (R00698, EC 1.11.1.21). Catalysed by catalase-peroxidase: katG (R5M92_01360).

This pathway is Phenylalanine metabolism - Halomonas kashgarensis.
KEGG pathway hka00360
Class: Metabolism > Amino acid metabolism
